DTDP-L-rhamnose biosynthesis in Sinorhizobium glycinis

Class: Carbohydrate biosynthesis. Proteins placed by automatic annotation (unreviewed entries).

Member: dTDP-4-dehydrorhamnose 3,5-epimerase (EC 5.1.3.13). Genes: AU381_10875 (A0A178XZ59)
  dTDP-4-dehydro-6-deoxy-alpha-D-glucose = dTDP-4-dehydro-beta-L-rhamnose [RHEA:16969]
